Organism: Beauveria bassiana ARSEF 2860. Proteins placed by automatic annotation (unreviewed entries).

Member: UDP-N-acetylglucosamine--dolichyl-phosphate N-acetylglucosaminephosphotransferase (EC 2.7.8.15). Genes: BBA_01692 (J4UUN8)
  a di-trans,poly-cis-dolichyl phosphate + UDP-N-acetyl-alpha-D-glucosamine = an N-acetyl-alpha-D-glucosaminyl-diphospho-di-trans,poly-cis-dolichol + UMP [RHEA:13289]
Member: dolichyldiphosphatase (EC 3.6.1.43). Genes: BBA_00805 (J5K752)
  a di-trans,poly-cis-dolichyl diphosphate + H2O = a di-trans,poly-cis-dolichyl phosphate + phosphate + H(+) [RHEA:14385]
Member: dolichyl-phosphate-mannose--protein mannosyltransferase (EC 2.4.1.109). Genes: BBA_00053 (J5K1X2)
  a di-trans,poly-cis-dolichyl beta-D-mannosyl phosphate + L-seryl-[protein] = 3-O-(alpha-D-mannosyl)-L-seryl-[protein] + a di-trans,poly-cis-dolichyl phosphate + H(+) [RHEA:17377]
  a di-trans,poly-cis-dolichyl beta-D-mannosyl phosphate + L-threonyl-[protein] = 3-O-(alpha-D-mannosyl)-L-threonyl-[protein] + a di-trans,poly-cis-dolichyl phosphate + H(+) [RHEA:53396]
Member: dolichyl-phosphate beta-D-mannosyltransferase (EC 2.4.1.83). Genes: BBA_08658 (J4UH64)
  a di-trans,poly-cis-dolichyl phosphate + GDP-alpha-D-mannose = a di-trans,poly-cis-dolichyl beta-D-mannosyl phosphate + GDP [RHEA:21184]
Member: dolichyl-diphosphooligosaccharide--protein glycotransferase (EC 2.4.99.18). Genes: BBA_00128 (J5K258)
  a di-trans,poly-cis-dolichyl diphosphooligosaccharide + L-asparaginyl-[protein] = N(4)-(oligosaccharide-(1->4)-N-acetyl-beta-D-glucosaminyl-(1->4)-N-acetyl-beta-D-glucosaminyl)-L-asparaginyl-[protein] + a di-trans,poly-cis-dolichyl diphosphate + H(+) [RHEA:22980]
Member: GDP-Man:Man1GlcNAc2-PP-dolichol alpha-1,3-mannosyltransferase (EC 2.4.1.132); GDP-Man:Man2GlcNAc2-PP-dolichol alpha-1,6-mannosyltransferase (EC 2.4.1.257). Genes: BBA_02484 (J4US73)
  a beta-D-Man-(1->4)-beta-D-GlcNAc-(1->4)-alpha-D-GlcNAc-diphospho-di-trans,poly-cis-dolichol + GDP-alpha-D-mannose = an alpha-D-Man-(1->3)-beta-D-Man-(1->4)-beta-D-GlcNAc-(1->4)-alpha-D-GlcNAc-diphospho-di-trans,poly-cis-dolichol + GDP + H(+) [RHEA:29515]
  an alpha-D-Man-(1->3)-beta-D-Man-(1->4)-beta-D-GlcNAc-(1->4)-alpha-D-GlcNAc-diphospho-di-trans,poly-cis-dolichol + GDP-alpha-D-mannose = an alpha-D-Man-(1->3)-[alpha-D-Man-(1->6)]-beta-D-Man-(1->4)-beta-D-GlcNAc-(1->4)-alpha-D-GlcNAc-diphospho-di-trans,poly-cis-dolichol + GDP + H(+) [RHEA:29519]
Member: GDP-Man:Man3GlcNAc2-PP-dolichol alpha-1,2-mannosyltransferase (EC 2.4.1.131). Genes: BBA_04222 (J4KP68)
  an alpha-D-Man-(1->3)-[alpha-D-Man-(1->6)]-beta-D-Man-(1->4)-beta-D-GlcNAc-(1->4)-alpha-D-GlcNAc-diphospho-di-trans,poly-cis-dolichol + 2 GDP-alpha-D-mannose = an alpha-D-Man-(1->2)-alpha-D-Man-(1->2)-alpha-D-Man-(1->3)-[alpha-D-Man-(1->6)]-beta-D-Man-(1->4)-beta-D-GlcNAc-(1->4)-alpha-D-GlcNAc-diphospho-di-trans,poly-cis-dolichol + 2 GDP + 2 H(+) [RHEA:29523]
Member: dolichyl-P-Man:Man5GlcNAc2-PP-dolichol alpha-1,3-mannosyltransferase (EC 2.4.1.258). Genes: BBA_04554 (J4KP05)
  an alpha-D-Man-(1->2)-alpha-D-Man-(1->2)-alpha-D-Man-(1->3)-[alpha-D-Man-(1->6)]-beta-D-Man-(1->4)-beta-D-GlcNAc-(1->4)-alpha-D-GlcNAc-diphospho-di-trans,poly-cis-dolichol + a di-trans,poly-cis-dolichyl beta-D-mannosyl phosphate = an alpha-D-Man-(1->2)-alpha-D-Man-(1->2)-alpha-D-Man-(1->3)-[alpha-D-Man-(1->3)-alpha-D-Man-(1->6)]-beta-D-Man-(1->4)-beta-D-GlcNAc-(1->4)-alpha-D-GlcNAc-diphospho-di-trans,poly-cis-dolichol + a di-trans,poly-cis-dolichyl phosphate + H(+) [RHEA:29527]
Member: dolichyl-P-Man:Man7GlcNAc2-PP-dolichol alpha-1,6-mannosyltransferase (EC 2.4.1.260). Genes: BBA_02116 (J5K4T6)
  an alpha-D-Man-(1->2)-alpha-D-Man-(1->2)-alpha-D-Man-(1->3)-[alpha-D-Man-(1->2)-alpha-D-Man-(1->3)-alpha-D-Man-(1->6)]-beta-D-Man-(1->4)-beta-D-GlcNAc-(1->4)-alpha-D-GlcNAc-diphospho-di-trans,poly-cis-dolichol + a di-trans,poly-cis-dolichyl beta-D-mannosyl phosphate = an alpha-D-Man-(1->2)-alpha-D-Man-(1->2)-alpha-D-Man-(1->3)-[alpha-D-Man-(1->2)-alpha-D-Man-(1->3)-[alpha-D-Man-(1->6)]-alpha-D-Man-(1->6)]-beta-D-Man-(1->4)-beta-D-GlcNAc-(1->4)-alpha-D-GlcNAc-diphospho-di-trans,poly-cis-dolichol + a di-trans,poly-cis-dolichyl phosphate + H(+) [RHEA:29535]
Member: dolichyl-P-Glc:Glc2Man9GlcNAc2-PP-dolichol alpha-1,2-glucosyltransferase (EC 2.4.1.256). Genes: BBA_04548 (J5JMY5)
  an alpha-D-Glc-(1->3)-alpha-D-Glc-(1->3)-alpha-D-Man-(1->2)-alpha-D-Man-(1->2)-alpha-D-Man-(1->3)-[alpha-D-Man-(1->2)-alpha-D-Man-(1->3)-[alpha-D-Man-(1->2)-alpha-D-Man-(1->6)]-alpha-D-Man-(1->6)]-beta-D-Man-(1->4)-beta-D-GlcNAc-(1->4)-alpha-D-GlcNAc-diphospho-di-trans,poly-cis-dolichol + a di-trans,poly-cis-dolichyl beta-D-glucosyl phosphate = a alpha-D-Glc-(1->2)-alpha-D-Glc-(1->3)-alpha-D-Glc-(1->3)-alpha-D-Man-(1->2)-alpha-D-Man-(1->2)-alpha-D-Man-(1->3)-[alpha-D-Man-(1->2)-alpha-D-Man-(1->3)-[alpha-D-Man-(1->2)-alpha-D-Man-(1->6)]-alpha-D-Man-(1->6)]-beta-D-Man-(1->4)-beta-D-GlcNAc-(1->4)-alpha-D-GlcNAc-diphospho-di-trans,poly-cis-dolichol + a di-trans,poly-cis-dolichyl phosphate + H(+) [RHEA:29543]
Member: dolichyl-P-Glc:Glc1Man9GlcNAc2-PP-dolichol alpha-1,3-glucosyltransferase (EC 2.4.1.265). Genes: BBA_03277 (J4UQ97)
  an alpha-D-Glc-(1->3)-alpha-D-Man-(1->2)-alpha-D-Man-(1->2)-alpha-D-Man-(1->3)-[alpha-D-Man-(1->2)-alpha-D-Man-(1->3)-[alpha-D-Man-(1->2)-alpha-D-Man-(1->6)]-alpha-D-Man-(1->6)]-beta-D-Man-(1->4)-beta-D-GlcNAc-(1->4)-alpha-D-GlcNAc-diphospho-di-trans,poly-cis-dolichol + a di-trans,poly-cis-dolichyl beta-D-glucosyl phosphate = an alpha-D-Glc-(1->3)-alpha-D-Glc-(1->3)-alpha-D-Man-(1->2)-alpha-D-Man-(1->2)-alpha-D-Man-(1->3)-[alpha-D-Man-(1->2)-alpha-D-Man-(1->3)-[alpha-D-Man-(1->2)-alpha-D-Man-(1->6)]-alpha-D-Man-(1->6)]-beta-D-Man-(1->4)-beta-D-GlcNAc-(1->4)-alpha-D-GlcNAc-diphospho-di-trans,poly-cis-dolichol + a di-trans,poly-cis-dolichyl phosphate + H(+) [RHEA:31307]
Member: ditrans,polycis-polyprenyl diphosphate synthase [(2E,6E)-farnesyl diphosphate specific] (EC 2.5.1.87). Genes: BBA_01119 (J4WKI5), BBA_08012 (J5JHR7)
  n isopentenyl diphosphate + (2E,6E)-farnesyl diphosphate = a di-trans,poly-cis-polyprenyl diphosphate + n diphosphate [RHEA:53008]
Member: dolichyl-phosphate-mannose--protein mannosyltransferase (EC 2.4.1.109). Genes: BBA_07508 (J4UIU6), BBA_07762 (J5JB66)
  a di-trans,poly-cis-dolichyl beta-D-mannosyl phosphate + L-threonyl-[protein] = 3-O-(alpha-D-mannosyl)-L-threonyl-[protein] + a di-trans,poly-cis-dolichyl phosphate + H(+) [RHEA:53396]
  a di-trans,poly-cis-dolichyl beta-D-mannosyl phosphate + L-seryl-[protein] = 3-O-(alpha-D-mannosyl)-L-seryl-[protein] + a di-trans,poly-cis-dolichyl phosphate + H(+) [RHEA:17377]
Member: mannosyl-oligosaccharide 1,2-alpha-mannosidase (EC 3.2.1.113). Genes: BBA_09129 (J5J5Z7)
  N(4)-(alpha-D-Man-(1->2)-alpha-D-Man-(1->2)-alpha-D-Man-(1->3)-[alpha-D-Man-(1->2)-alpha-D-Man-(1->3)-[alpha-D-Man-(1->2)-alpha-D-Man-(1->6)]-alpha-D-Man-(1->6)]-beta-D-Man-(1->4)-beta-D-GlcNAc-(1->4)-beta-D-GlcNAc)-L-asparaginyl-[protein] (N-glucan mannose isomer 9A1,2,3B1,2,3) + 4 H2O = N(4)-(alpha-D-Man-(1->3)-[alpha-D-Man-(1->3)-[alpha-D-Man-(1->6)]-alpha-D-Man-(1->6)]-beta-D-Man-(1->4)-beta-D-GlcNAc-(1->4)-beta-D-GlcNAc)-L-asparaginyl-[protein] (N-glucan mannose isomer 5A1,2) + 4 beta-D-mannose [RHEA:56008]
  N(4)-(alpha-D-Man-(1->2)-alpha-D-Man-(1->2)-alpha-D-Man-(1->3)-[alpha-D-Man-(1->3)-[alpha-D-Man-(1->2)-alpha-D-Man-(1->6)]-alpha-D-Man-(1->6)]-beta-D-Man-(1->4)-beta-D-GlcNAc-(1->4)-beta-D-GlcNAc)-L-asparaginyl-[protein] (N-glucan mannose isomer 8A1,2,3B1,3) + 3 H2O = N(4)-(alpha-D-Man-(1->3)-[alpha-D-Man-(1->3)-[alpha-D-Man-(1->6)]-alpha-D-Man-(1->6)]-beta-D-Man-(1->4)-beta-D-GlcNAc-(1->4)-beta-D-GlcNAc)-L-asparaginyl-[protein] (N-glucan mannose isomer 5A1,2) + 3 beta-D-mannose [RHEA:56028]
Member: mannosyl-oligosaccharide 1,2-alpha-mannosidase (EC 3.2.1.113). Genes: BBA_00595 (J4WMP7)
  N(4)-(alpha-D-Man-(1->2)-alpha-D-Man-(1->2)-alpha-D-Man-(1->3)-[alpha-D-Man-(1->3)-[alpha-D-Man-(1->2)-alpha-D-Man-(1->6)]-alpha-D-Man-(1->6)]-beta-D-Man-(1->4)-beta-D-GlcNAc-(1->4)-beta-D-GlcNAc)-L-asparaginyl-[protein] (N-glucan mannose isomer 8A1,2,3B1,3) + 3 H2O = N(4)-(alpha-D-Man-(1->3)-[alpha-D-Man-(1->3)-[alpha-D-Man-(1->6)]-alpha-D-Man-(1->6)]-beta-D-Man-(1->4)-beta-D-GlcNAc-(1->4)-beta-D-GlcNAc)-L-asparaginyl-[protein] (N-glucan mannose isomer 5A1,2) + 3 beta-D-mannose [RHEA:56028]
  N(4)-(alpha-D-Man-(1->2)-alpha-D-Man-(1->2)-alpha-D-Man-(1->3)-[alpha-D-Man-(1->2)-alpha-D-Man-(1->3)-[alpha-D-Man-(1->2)-alpha-D-Man-(1->6)]-alpha-D-Man-(1->6)]-beta-D-Man-(1->4)-beta-D-GlcNAc-(1->4)-beta-D-GlcNAc)-L-asparaginyl-[protein] (N-glucan mannose isomer 9A1,2,3B1,2,3) + 4 H2O = N(4)-(alpha-D-Man-(1->3)-[alpha-D-Man-(1->3)-[alpha-D-Man-(1->6)]-alpha-D-Man-(1->6)]-beta-D-Man-(1->4)-beta-D-GlcNAc-(1->4)-beta-D-GlcNAc)-L-asparaginyl-[protein] (N-glucan mannose isomer 5A1,2) + 4 beta-D-mannose [RHEA:56008]
Member: polyprenal reductase (EC 1.3.1.94). Genes: BBA_05928 (J5JHP0)
  a di-trans,poly-cis-dolichal + NADP(+) = a di-trans,poly-cis-polyprenal + NADPH + H(+) [RHEA:80727]
Other members. Genes: BBA_10272 (J4KKN8), BBA_04057 (J4KP35), BBA_01319 (J4KQK3), BBA_02923 (J4URB4), BBA_07035 (J4W0H5), BBA_05955 (J4W455), BBA_05676 (J4W4P6), BBA_04355 (J4W852), BBA_07978 (J5JAG2), BBA_05858 (J5JHF4), BBA_05284 (J5JKB7), BBA_05172 (J5JT36), BBA_01418 (J5JYB6), BBA_01791 (J5K401)

Pathway: protein glycosylation (protein modification) in Beauveria bassiana ARSEF 2860.
